Clusters of the STRING functional association network
Organism: Monodelphis domestica

Sulfation: SULT1C3, SULT1C2, LOC100010054, LOC100010102, LOC100013048, H9H9J5_MONDO, ENSMODP00000041516, SULT4A1, ENSMODP00000047204, ENSMODP00000059031
Aryl sulfotransferase activity, and Dendrite arborization: SULT1C3, LOC100010102, LOC100013048, SULT4A1, ENSMODP00000047204
LysM and putative peptidoglycan-binding domain-containing protein 1-4, and Protein of unknown function DUF1180: LYSMD2, LYSMD4, LYSMD1, LYSMD3, FAM174B
Intermediate filament protein, conserved site, and Regulation of synaptic transmission, cholinergic: NALCN, KRT4, F6PRL3_MONDO, MYOT, KRT24, LOC100015328, LOC100015328-2, LOC100015287, KRT39, KRT40, KRT32, KRT35, LOC100013532, LOC100618392, UNC80, LOC100012075, H9H7T5_MONDO, H9H900_MONDO, UNC79, LOC100013604, FAM155B, LOC146604686, KRT14, KRT86, KRT17, FAM155A, KRT83, LOC100033211, KRT18, LOC100013969, LOC100014812, ENSMODP00000059047, LOC100012288, KRT9, LOC100013082
L1 transposable element, C-terminal domain, and AP endonuclease 1: F6ZG19_MONDO, F6UIY1_MONDO, F7AET4_MONDO, F6YSQ3_MONDO, ENSMODP00000039062, K7DZY8_MONDO, K7E0G8_MONDO, K7E2I8_MONDO, K7E2N5_MONDO, K7E2T5_MONDO, K7E3Y3_MONDO, K7E401_MONDO, K7E424_MONDO, K7E4H2_MONDO, K7E4L3_MONDO, K7E4P0_MONDO, K7E4T7_MONDO, K7E5P7_MONDO, K7E602_MONDO, ENSMODP00000041751, ENSMODP00000041770, ENSMODP00000041776, ENSMODP00000041778, ENSMODP00000041957, ENSMODP00000042115, ENSMODP00000042266, ENSMODP00000042586, ENSMODP00000043460, ENSMODP00000043677, ENSMODP00000044754, ENSMODP00000044909, ENSMODP00000045634, ENSMODP00000045677, ENSMODP00000045713, ENSMODP00000045862, ENSMODP00000046416, ENSMODP00000047597, ENSMODP00000047974, ENSMODP00000049778, ENSMODP00000050316, ENSMODP00000051368, ENSMODP00000051727, ENSMODP00000051879, ENSMODP00000051904, ENSMODP00000052077, ENSMODP00000052657, ENSMODP00000054225, ENSMODP00000055651, ENSMODP00000056364, ENSMODP00000057081, ENSMODP00000057761, ENSMODP00000058141, ENSMODP00000058515, ENSMODP00000058562, ENSMODP00000060300
Mixed, incl. Transposase, L1, and AP endonuclease 1: F6ZG19_MONDO, F6UIY1_MONDO, F6YSQ3_MONDO, ENSMODP00000039062, K7DZY8_MONDO, K7E0G8_MONDO, K7E2I8_MONDO, K7E2N5_MONDO, K7E2T5_MONDO, K7E3Y3_MONDO, K7E401_MONDO, K7E424_MONDO, K7E4L3_MONDO, K7E4P0_MONDO, K7E4T7_MONDO, K7E5P7_MONDO, K7E602_MONDO, ENSMODP00000041751, ENSMODP00000041770, ENSMODP00000041776, ENSMODP00000041778, ENSMODP00000041957, ENSMODP00000042115, ENSMODP00000042266, ENSMODP00000043460, ENSMODP00000043677, ENSMODP00000044754, ENSMODP00000044909, ENSMODP00000045634, ENSMODP00000045677, ENSMODP00000045713, ENSMODP00000045862, ENSMODP00000047597, ENSMODP00000047974, ENSMODP00000049778, ENSMODP00000050316, ENSMODP00000051368, ENSMODP00000051727, ENSMODP00000051879, ENSMODP00000052077, ENSMODP00000052657, ENSMODP00000054225, ENSMODP00000055651, ENSMODP00000056364, ENSMODP00000057081, ENSMODP00000057761, ENSMODP00000058141, ENSMODP00000058515, ENSMODP00000058562, ENSMODP00000060300
Mixed, incl. Transposase, L1, and AP endonuclease 1: F6ZG19_MONDO, F6UIY1_MONDO, F6YSQ3_MONDO, ENSMODP00000039062, K7DZY8_MONDO, K7E0G8_MONDO, K7E2I8_MONDO, K7E2N5_MONDO, K7E2T5_MONDO, K7E3Y3_MONDO, K7E401_MONDO, K7E424_MONDO, K7E4L3_MONDO, K7E4P0_MONDO, K7E4T7_MONDO, K7E5P7_MONDO, ENSMODP00000041751, ENSMODP00000041770, ENSMODP00000041776, ENSMODP00000041778, ENSMODP00000041957, ENSMODP00000042115, ENSMODP00000042266, ENSMODP00000043460, ENSMODP00000043677, ENSMODP00000044754, ENSMODP00000044909, ENSMODP00000045634, ENSMODP00000045677, ENSMODP00000045713, ENSMODP00000045862, ENSMODP00000047597, ENSMODP00000049778, ENSMODP00000050316, ENSMODP00000051368, ENSMODP00000051727, ENSMODP00000052077, ENSMODP00000052657, ENSMODP00000055651, ENSMODP00000056364, ENSMODP00000057761, ENSMODP00000058141, ENSMODP00000058515, ENSMODP00000058562, ENSMODP00000060300
Mixed, incl. Transposase, L1, and AP endonuclease 1: F6ZG19_MONDO, F6UIY1_MONDO, F6YSQ3_MONDO, ENSMODP00000039062, K7E2I8_MONDO, K7E2N5_MONDO, K7E2T5_MONDO, K7E3Y3_MONDO, K7E401_MONDO, K7E424_MONDO, K7E4L3_MONDO, K7E4P0_MONDO, K7E4T7_MONDO, K7E5P7_MONDO, ENSMODP00000041751, ENSMODP00000041770, ENSMODP00000041776, ENSMODP00000041778, ENSMODP00000041957, ENSMODP00000042115, ENSMODP00000042266, ENSMODP00000043460, ENSMODP00000043677, ENSMODP00000044909, ENSMODP00000045634, ENSMODP00000045677, ENSMODP00000045713, ENSMODP00000045862, ENSMODP00000047597, ENSMODP00000049778, ENSMODP00000050316, ENSMODP00000051368, ENSMODP00000051727, ENSMODP00000052657, ENSMODP00000055651, ENSMODP00000056364, ENSMODP00000058141, ENSMODP00000058515, ENSMODP00000058562, ENSMODP00000060300
Mixed, incl. AP endonuclease 1, and Transposase, L1: F6YSQ3_MONDO, ENSMODP00000039062, K7E2I8_MONDO, K7E2N5_MONDO, K7E3Y3_MONDO, K7E424_MONDO, K7E4L3_MONDO, K7E4T7_MONDO, K7E5P7_MONDO, ENSMODP00000041751, ENSMODP00000041770, ENSMODP00000041776, ENSMODP00000041778, ENSMODP00000041957, ENSMODP00000042115, ENSMODP00000042266, ENSMODP00000043460, ENSMODP00000043677, ENSMODP00000044909, ENSMODP00000045634, ENSMODP00000045677, ENSMODP00000045713, ENSMODP00000045862, ENSMODP00000047597, ENSMODP00000049778, ENSMODP00000050316, ENSMODP00000051368, ENSMODP00000051727, ENSMODP00000052657, ENSMODP00000055651, ENSMODP00000056364, ENSMODP00000058141, ENSMODP00000058515, ENSMODP00000058562, ENSMODP00000060300
Mixed, incl. BRCA1-A complex, and Double-stranded DNA exodeoxyribonuclease activity: ENSMODP00000039062, K7E2I8_MONDO, K7E2N5_MONDO, K7E3Y3_MONDO, K7E424_MONDO, K7E4L3_MONDO, K7E5P7_MONDO, ENSMODP00000041751, ENSMODP00000041770, ENSMODP00000041776, ENSMODP00000041778, ENSMODP00000041957, ENSMODP00000042115, ENSMODP00000042266, ENSMODP00000043460, ENSMODP00000043677, ENSMODP00000044909, ENSMODP00000045677, ENSMODP00000045713, ENSMODP00000045862, ENSMODP00000047597, ENSMODP00000049778, ENSMODP00000051368, ENSMODP00000051727, ENSMODP00000052657, ENSMODP00000055651, ENSMODP00000056364, ENSMODP00000058141, ENSMODP00000058562, ENSMODP00000060300
Mixed, incl. Double-stranded DNA exodeoxyribonuclease activity, and BRCA1-A complex: ENSMODP00000039062, K7E2I8_MONDO, K7E2N5_MONDO, K7E3Y3_MONDO, K7E424_MONDO, K7E4L3_MONDO, K7E5P7_MONDO, ENSMODP00000041770, ENSMODP00000041776, ENSMODP00000041778, ENSMODP00000042115, ENSMODP00000042266, ENSMODP00000043460, ENSMODP00000043677, ENSMODP00000045677, ENSMODP00000045713, ENSMODP00000045862, ENSMODP00000047597, ENSMODP00000049778, ENSMODP00000051368, ENSMODP00000051727, ENSMODP00000055651, ENSMODP00000056364, ENSMODP00000058141, ENSMODP00000058562
Intermediate filament protein, conserved site, and Regulation of synaptic transmission, cholinergic: NALCN, KRT4, F6PRL3_MONDO, LOC100015328, LOC100015328-2, LOC100015287, LOC100618392, UNC80, H9H7T5_MONDO, H9H900_MONDO, UNC79, LOC100013604, FAM155B, LOC146604686, KRT14, KRT17, FAM155A, LOC100033211, LOC100012288
Mostly uncharacterized, incl. Double-stranded DNA exodeoxyribonuclease activity, and AP endonuclease 1: ENSMODP00000039062, K7E2I8_MONDO, K7E3Y3_MONDO, K7E424_MONDO, K7E4L3_MONDO, K7E5P7_MONDO, ENSMODP00000041770, ENSMODP00000041778, ENSMODP00000042115, ENSMODP00000043677, ENSMODP00000045677, ENSMODP00000045713, ENSMODP00000045862, ENSMODP00000047597, ENSMODP00000049778, ENSMODP00000051368, ENSMODP00000058141
Mixed, incl. Double-stranded DNA exodeoxyribonuclease activity, and RNA-templated DNA biosynthetic process: ENSMODP00000039062, K7E3Y3_MONDO, ENSMODP00000041770, ENSMODP00000042115, ENSMODP00000043677, ENSMODP00000045677, ENSMODP00000045713, ENSMODP00000047597, ENSMODP00000049778, ENSMODP00000058141
Mixed, incl. Double-stranded DNA exodeoxyribonuclease activity, and Filamentous growth: K7E3Y3_MONDO, ENSMODP00000043677, ENSMODP00000045713, ENSMODP00000047597, ENSMODP00000058141
Mixed, incl. Keratin type II head, and Regulation of synaptic transmission, cholinergic: NALCN, KRT4, LOC100015287, LOC100618392, UNC80, H9H900_MONDO, UNC79, LOC100013604, FAM155B, FAM155A, LOC100033211
Mixed, incl. BRCA1-A complex: K7E2N5_MONDO, ENSMODP00000041776, ENSMODP00000043460, ENSMODP00000051727, ENSMODP00000055651, ENSMODP00000058562
Mixed, incl. Regulation of synaptic transmission, cholinergic, and Behavioral response to ethanol: NALCN, UNC80, UNC79, FAM155B, FAM155A
Mostly uncharacterized, incl. FAM70 protein, and Transcriptional activation of p53 responsive genes: LOC100022360, TMEM255A, ENSMODP00000043497, ENSMODP00000043548, ENSMODP00000047369, ENSMODP00000049668, ENSMODP00000053238, ENSMODP00000056292, LOC103103762, ENSMODP00000059122, ENSMODP00000060230
Mixed, incl. Dynein: ENSMODP00000043497, ENSMODP00000043548, ENSMODP00000049668, ENSMODP00000056292, ENSMODP00000059122
Keratin type II head, and Keratin, type I: F6PRL3_MONDO, LOC100015328, LOC100015328-2, LOC146604686, KRT14, LOC100012288
Keratin, type I, and Keratin type II head: MYOT, KRT24, KRT39, KRT40, KRT32, KRT35, LOC100012075, KRT86, KRT83, KRT18, LOC100013969, LOC100014812, LOC100013082
Keratin, type I: KRT24, KRT39, KRT32, KRT35, KRT18, LOC100014812
GTPase GIMA/IAN/Toc: LOC100017544, ENSMODP00000047376, LOC100017680, GIMAP6, ZNF775, GIMAP5
Histone pre-mRNA stem-loop binding, and ERI-1-like, DEDDh 3-5 exonuclease domain: SLBP, MIF4GD, F7CY79_MONDO, ERI2, ERI1
FAM178 family, and SUMO polymer binding: F7D238_MONDO, F7D1M3_MONDO, F7AMB3_MONDO, K7E2X3_MONDO, LOC100617887
Mostly uncharacterized, incl. Ataxin-10 domain, and Transmembrane protein 41A/B: TSPAN13, ABHD17A, MPHOSPH9, DUSP15, F7G196_MONDO, USPL1, LOC100619937, LOC100028602, FBXL22, DUSP22, PIMREG, TMEM41B
Mixed, incl. Ataxin-10 domain, and Transmembrane protein 41A/B: TSPAN13, MPHOSPH9, USPL1, LOC100028602, DUSP22, TMEM41B
Mixed, incl. CARMIL C-terminus, and Wing disc development: CARMIL2, KLHL24, F6R615_MONDO, NEK10, LINC02867, SCML4, PXYLP1, CREBRF, DNAJC16, TOX3, PJA2, CARMIL1, NWD2
Mixed, incl. Sex comb on midleg-like, SAM domain, and Positive regulation of heparan sulfate proteoglycan biosynthetic process: NEK10, SCML4, PXYLP1, TOX3, NWD2
Major facilitator, sugar transporter-like, and Integrator complex: SLC5A7, SV2C, SLC22A31, SLC44A3, SLC22A17, INIP, INIP-2, INTS11, SLC22A2, INTS8, TMTC4, INTS5, TMCC3, SLC22A6, LOC100013455, INTS1, SLC46A3, SLC2A5, INTS14, SLC22A20, INTS10, F6UAU9_MONDO, TMTC1, INTS6, NABP1, LOC100009994, SLC22A13, SV2B, LOC100015440, LOC100015397, INTS2, SLC44A4, LOC100024445, XPO6, H9H6S0_MONDO, SLC2A2, SLC44A1, C7orf26, INTS13, SLC2A1, INTS3, SLC2A3, SV2A, SLC2A8, TMTC2, TMTC3, INTS12, LOC100031337, SLC2A7, INTS7, SLC22A1, SLC22A3, ENSMODP00000046554, ENSMODP00000051945, INTS4, LCN12, INTS9, SLC44A2
Integrator complex, and Major facilitator, sugar transporter-like: SV2C, SLC22A31, SLC22A17, INIP, INIP-2, INTS11, INTS8, TMTC4, INTS5, TMCC3, SLC22A6, LOC100013455, INTS1, SLC46A3, SLC2A5, INTS14, SLC22A20, INTS10, F6UAU9_MONDO, TMTC1, INTS6, NABP1, LOC100009994, SLC22A13, SV2B, INTS2, LOC100024445, XPO6, H9H6S0_MONDO, SLC2A2, C7orf26, INTS13, SLC2A1, INTS3, SLC2A3, SV2A, SLC2A8, TMTC2, TMTC3, INTS12, LOC100031337, SLC2A7, INTS7, ENSMODP00000046554, ENSMODP00000051945, INTS4, LCN12, INTS9
Integrator complex, and SOSS complex: INIP, INIP-2, INTS11, INTS8, INTS5, INTS1, SLC46A3, INTS14, SLC22A20, INTS10, TMTC1, INTS6, NABP1, INTS2, LOC100024445, XPO6, C7orf26, INTS13, INTS3, TMTC2, TMTC3, INTS12, INTS7, ENSMODP00000046554, INTS4, INTS9
Integrator complex, and Protein O-mannosyl-transferase TMTC, DUF1736: INTS11, INTS8, INTS5, INTS1, SLC46A3, INTS14, INTS10, TMTC1, INTS6, INTS2, LOC100024445, C7orf26, INTS13, INTS3, TMTC2, INTS12, INTS7, ENSMODP00000046554, INTS4, INTS9
Integrator complex: INTS11, INTS5, INTS1, INTS14, INTS10, INTS6, INTS2, LOC100024445, C7orf26, INTS13, INTS3, INTS12, INTS7, INTS4, INTS9
Integrator complex: INTS11, INTS5, INTS1, INTS6, INTS2, INTS13, INTS3, INTS7, INTS4, INTS9
Integrator complex: INTS5, INTS1, INTS2, INTS3, INTS7
Major facilitator, sugar transporter-like: SV2C, SLC22A31, SLC22A17, SLC22A6, LOC100013455, SLC2A5, F6UAU9_MONDO, LOC100009994, SLC22A13, SV2B, H9H6S0_MONDO, SLC2A2, SLC2A1, SLC2A3, SV2A, SLC2A8, LOC100031337, SLC2A7, ENSMODP00000051945, LCN12
Major facilitator, sugar transporter-like: SV2C, SLC22A6, LOC100013455, SLC2A5, F6UAU9_MONDO, LOC100009994, SV2B, H9H6S0_MONDO, SLC2A2, SLC2A1, SV2A, SLC2A8, ENSMODP00000051945
Mixed, incl. Dehydroascorbic acid transmembrane transporter activity, and Organic cation transport protein/SVOP: SLC22A6, LOC100009994, H9H6S0_MONDO, SLC2A2, SLC2A1, SLC2A8, ENSMODP00000051945
